Carbohydrate-active enzymes of one genome, by CAZy family (locus or protein name [GenBank protein]).
Glycoside Hydrolases (GH) in 33 proteins; GlycosylTransferases (GT) in 48 proteins; Polysaccharide Lyases (PL) in 2 proteins; Carbohydrate Esterases (CE) in 9 proteins; Carbohydrate-Binding Modules (CBM) in 15 proteins

GH2
  SH248x_000175 [XZE47182.1]
GH5
  SH248x_000038 [XZE47049.1]
  SH248x_000825 [XZE47800.1]
  SH248x_001713 [XZE48653.1]
GH10
  SH248x_000278 [XZE47282.1]
  SH248x_004024 [XZE50904.1]
GH13
  SH248x_002786 [XZE49693.1]
  SH248x_002168 [XZE49097.1]
GH33
  SH248x_003478 [XZE50374.1]
  SH248x_002210 [XZE49138.1]
GH43
  SH248x_000788 [XZE47766.1]
GH43+CBM66
  SH248x_001181 [XZE48134.1]
GH57
  SH248x_003552 [XZE50446.1]
GH62
  SH248x_003584 [XZE50478.1]
GH76
  SH248x_003721 [XZE50613.1]
GH158
  SH248x_002054 [XZE48988.1]
GH165
  SH248x_002209 [XZE49137.1]
GH176
  SH248x_002563 [XZE49481.1]
GH177
  SH248x_002174 [XZE51291.1]
  SH248x_003042 [XZE49946.1]
  SH248x_001638 [XZE48580.1]
GH186
  SH248x_001986 [XZE48920.1]
GHnc
  SH248x_000783 [XZE47761.1]
  SH248x_002896 [XZE49802.1]
  SH248x_000871 [XZE47844.1]
  SH248x_002347 (fragment) [XZE49267.1]
  SH248x_003960 [XZE50840.1]
  SH248x_004189 [XZE51066.1]
GT1
  SH248x_002254 [XZE51292.1]
  SH248x_000042 [XZE47052.1]
  SH248x_000858 (fragment) [XZE47832.1]
GT2
  SH248x_003292 [XZE50191.1]
  SH248x_004359 [XZE51231.1]
  SH248x_001250 [XZE48201.1]
  SH248x_000597 [XZE47587.1]
  SH248x_003372 [XZE50270.1]
  SH248x_001257 [XZE48208.1]
  SH248x_003374 [XZE50272.1]
  SH248x_001018 [XZE47983.1]
  SH248x_001588 [XZE48531.1]
  SH248x_000485 [XZE47480.1]
  SH248x_003580 (fragment) [XZE50474.1]
  SH248x_003364 [XZE50262.1]
  SH248x_001155 (MdoH) [XZE48108.1]
  SH248x_002177 [XZE49105.1]
  SH248x_000514 [XZE47507.1]
  SH248x_001251 [XZE48202.1]
  SH248x_003791 [XZE50682.1]
GT4
  SH248x_003893 [XZE51311.1]
  SH248x_001587 [XZE48530.1]
  SH248x_001403 [XZE48350.1]
  SH248x_003508 [XZE50403.1]
  SH248x_000784 [XZE47762.1]
  SH248x_002564 [XZE49482.1]
  SH248x_001593 [XZE48536.1]
  SH248x_000142 [XZE47151.1]
  SH248x_003513 [XZE50408.1]
  SH248x_000223 [XZE47230.1]
  SH248x_001645 [XZE48587.1]
  SH248x_000111 [XZE47120.1]
GT5
  SH248x_003702 (GlgA) [XZE50594.1]
GT9
  SH248x_000224 (WaaF) [XZE47231.1]
  SH248x_001243 [XZE48194.1]
GT19
  SH248x_003801 (LpxB) [XZE50692.1]
GT26
  SH248x_001585 [XZE48528.1]
GT28
  SH248x_001486 [XZE48431.1]
GT30
  SH248x_002115 [XZE49048.1]
GT35
  SH248x_000253 [XZE47257.1]
  SH248x_000558 (GlgP) [XZE47550.1]
GT83
  SH248x_003393 [XZE50291.1]
GT105
  SH248x_000028 [XZE47039.1]
GT119
  SH248x_003139 [XZE50041.1]
  SH248x_001487 [XZE48432.1]
GTnc
  SH248x_002954 [XZE49860.1]
  SH248x_003104 [XZE50008.1]
  SH248x_001577 [XZE48521.1]
PL10
  SH248x_002516 (PelA) [XZE49434.1]
PLnc
  SH248x_002227 [XZE49155.1]
CE4
  SH248x_004328 [XZE51200.1]
CE9
  SH248x_001514 (fragment) [XZE48459.1]
CE11
  SH248x_003087 (LpxC) [XZE49991.1]
CE12
  SH248x_004300 [XZE51172.1]
CE14
  SH248x_003652 (Bshb1) [XZE50544.1]
CE15
  SH248x_002247 [XZE49174.1]
CE19
  SH248x_002985 [XZE49891.1]
CE20
  SH248x_003444 [XZE50341.1]
CEnc+CBM48
  SH248x_000279 [XZE47283.1]
CBM32
  SH248x_000620 [XZE47610.1]
CBM38+GH32
  SH248x_003602 [XZE50495.1]
CBM48+GH13
  SH248x_000259 (GlgX) [XZE47263.1]
  SH248x_001360 [XZE48309.1]
  SH248x_003074 (GlgX) [XZE49978.1]
  SH248x_003044 (GlgB) [XZE49948.1]
CBM50
  SH248x_002248 [XZE49175.1]
CBM50+CBM50
  SH248x_001406 [XZE48353.1]
CBM51
  SH248x_001835 [XZE48772.1]
CBM67
  SH248x_001419 [XZE48366.1]
CBMnc
  SH248x_003466 [XZE50362.1]
  SH248x_001214 [XZE48166.1]
  SH248x_003351 [XZE50249.1]

The entry described above is Lacunimicrobium album SH248.